Pathway: Fructose and mannose metabolism - Poecilia mexicana (shortfin molly)
KEGG pathway pmei00051
Organism: Poecilia mexicana (shortfin molly) (Eukaryotes > Animals > Fishes > other Teleostei)
Derived from the reference map by orthology, which does not show that the pathway is active here.
Class: Metabolism > Carbohydrate metabolism

## GDP-Man biosynthesis, Man => GDP-Man (module M01015, complete in this genome)
1. D-Mannose => D-Mannose 6-phosphate. ATP + D-Mannose <=> ADP + D-Mannose 6-phosphate (R01326, EC 2.7.1.1). Catalysed by hexokinase: hk2 (106908927), 106909426, 106909850, 106922776, 106922777, 106930240.
2. D-Mannose 6-phosphate <=> D-Mannose 1-phosphate (R01818, EC 5.4.2.8). Catalysed by phosphomannomutase: pmm2 (106905813), pmm1 (106930567).
3. D-Mannose 1-phosphate => GDP-mannose. GTP + D-Mannose 1-phosphate <=> Diphosphate + GDP-mannose (R00885, EC 2.7.7.13). Catalysed by mannose-1-phosphate guanylyltransferase: gmppaa (106911359), gmppb (106931669).

## GDP-L-Fuc biosynthesis, GDP-Man => GDP-L-Fuc (module M01016, complete in this genome)
1. GDP-mannose => GDP-4-dehydro-6-deoxy-D-mannose. GDP-mannose <=> GDP-4-dehydro-6-deoxy-D-mannose + H2O (R00888, EC 4.2.1.47). Catalysed by GDPmannose 4,6-dehydratase: gmds (106914420).
2. GDP-4-dehydro-6-deoxy-D-mannose => GDP-L-fucose. GDP-L-fucose + NADP+ <=> GDP-4-dehydro-6-deoxy-D-mannose + NADPH + H+ (R05692, EC 1.1.1.271). Catalysed by GDP-L-fucose synthase: tsta3 (106914415).

## Further reactions
  D-Fructose 6-phosphate <=> D-Mannose 6-phosphate. D-Mannose 6-phosphate <=> D-Fructose 6-phosphate (R00772, EC 5.3.1.8). Catalysed by mannose-6-phosphate isomerase: mpi (106924125).
  D-Fructose => D-Fructose 6-phosphate. ATP + D-Fructose <=> ADP + D-Fructose 6-phosphate (R00760, EC 2.7.1.1). Catalysed by hexokinase: hk2, 106909426, 106909850, 106922776, 106922777, 106930240.
  D-Fructose 6-phosphate => D-Fructose 1,6-bisphosphate. ATP + D-Fructose 6-phosphate <=> ADP + D-Fructose 1,6-bisphosphate (R00756, EC 2.7.1.11). Catalysed by 6-phosphofructokinase 1: 106905191, pfkpa (106911645), pfkmb (106924386), pfkla (106927885), pfkma (106931378).
  D-Fructose 1,6-bisphosphate => D-Fructose 6-phosphate. D-Fructose 1,6-bisphosphate + H2O <=> D-Fructose 6-phosphate + Orthophosphate (R00762, EC 3.1.3.11). Catalysed by fructose-1,6-bisphosphatase I: fbp1a (106932317), fbp2 (106932320), fbp1b (106933862).
  D-Fructose 1,6-bisphosphate <=> D-Glyceraldehyde 3-phosphate. D-Fructose 1,6-bisphosphate <=> Glycerone phosphate + D-Glyceraldehyde 3-phosphate (R01068, EC 4.1.2.13). Catalysed by fructose-bisphosphate aldolase, class I: 106909826, aldoca (106912665), 106913095, aldob (106920325), aldocb (106921163).
  D-Glyceraldehyde 3-phosphate <=> Glycerone phosphate (R01015, EC 5.3.1.1). Catalysed by triosephosphate isomerase (TIM): tpi1a (106919933), tpi1b (106927921).
  beta-D-Fructose 2,6-bisphosphate => D-Fructose 6-phosphate. beta-D-Fructose 2,6-bisphosphate + H2O <=> D-Fructose 6-phosphate + Orthophosphate (R00763, EC 3.1.3.46). Catalysed by 6-phosphofructo-2-kinase / fructose-2,6-biphosphatase 3: pfkfb3 (106910138); fructose-2,6-bisphosphatase: 106908391, tigara (106910009), tigarb (106926115); 6-phosphofructo-2-kinase / fructose-2,6-biphosphatase 1: 106911944, 106925019; 6-phosphofructo-2-kinase / fructose-2,6-biphosphatase 2: 106914719, pfkfb2b (106918444); 6-phosphofructo-2-kinase / fructose-2,6-biphosphatase 4: pfkfb4a (106923223), pfkfb4b (106929783).
  D-Fructose => D-Fructose 1-phosphate. ATP + D-Fructose <=> ADP + D-Fructose 1-phosphate (R00866, EC 2.7.1.3). Catalysed by ketohexokinase: khk (106905671).
  D-Fructose 1-phosphate <=> Glycerone phosphate + D-Glyceraldehyde (R02568, EC 4.1.2.13). Catalysed by fructose-bisphosphate aldolase, class I: 106909826, aldoca, 106913095, aldob, aldocb.
  D-Glyceraldehyde => D-Glyceraldehyde 3-phosphate. ATP + D-Glyceraldehyde <=> ADP + D-Glyceraldehyde 3-phosphate (R01059, EC 2.7.1.28). Catalysed by triose/dihydroxyacetone kinase / FAD-AMP lyase (cyclizing): tkfc (106923242).
  beta-D-Fructose 2,6-bisphosphate => beta-D-Fructose 6-phosphate. beta-D-Fructose 2,6-bisphosphate + H2O <=> beta-D-Fructose 6-phosphate + Orthophosphate (R02731, EC 3.1.3.46). Catalysed by 6-phosphofructo-2-kinase / fructose-2,6-biphosphatase 3: pfkfb3; fructose-2,6-bisphosphatase: 106908391, tigara, tigarb.
  D-Sorbitol <=> D-Fructose. D-Sorbitol + NAD+ <=> D-Fructose + NADH + H+ (R00875, EC 1.1.1.14). Catalysed by L-iditol 2-dehydrogenase: sord (106903942).
  D-Sorbitol <=> alpha-D-Glucose. D-Sorbitol + NADP+ <=> alpha-D-Glucose + NADPH + H+ (R01787, EC 1.1.1.21). Catalysed by aldehyde reductase: 106905517.
  L-Fucose => L-Fucose 1-phosphate. ATP + L-Fucose <=> ADP + L-Fucose 1-phosphate (R03161, EC 2.7.1.52). Catalysed by fucokinase: fcsk (106921953).
  L-Fucose 1-phosphate <=> GDP-L-fucose. GTP + L-Fucose 1-phosphate <=> Diphosphate + GDP-L-fucose (R01951, EC 2.7.7.30). Catalysed by fucose-1-phosphate guanylyltransferase: fpgt (106925912).
  L-Fuconate => 2-Dehydro-3-deoxy-L-fuconate. L-Fuconate <=> 2-Dehydro-3-deoxy-L-fuconate + H2O (R03688, EC 4.2.1.68). Catalysed by L-fuconate dehydratase: enosf1 (106915377).

## Compounds on the reference map, across all species
D-Fructose 6-phosphate; D-Fructose; GDP-mannose; Glycerone phosphate; D-Glyceraldehyde 3-phosphate; D-Mannose; (S)-Lactate; L-Sorbose; alpha-D-Glucose; D-Mannose 6-phosphate; GDP-L-fucose; D-Fructose 1,6-bisphosphate; Mannitol; (S)-Lactaldehyde; Mannan; L-Rhamnose; D-Glyceraldehyde; D-Mannose 1-phosphate; D-Mannitol 1-phosphate; beta-D-Fructose 2,6-bisphosphate; D-Sorbitol; L-Rhamnulose; GDP-D-mannuronate; L-Fucose; D-Fructose 1-phosphate; Sorbitol 6-phosphate; L-Fuculose 1-phosphate; L-Rhamnulose 1-phosphate; GDP-4-dehydro-6-deoxy-D-mannose; Fructan; D-Allose; L-Fuconate; L-Fuculose; (Alginate)n; L-Rhamnonate; L-Rhamnofuranose; 1,4-beta-D-Mannan; Sorbose 1-phosphate; D-Allose 6-phosphate; GDP-6-deoxy-D-talose; L-Fucose 1-phosphate; L-Rhamnono-1,4-lactone; GDP-6-deoxy-D-mannose; beta-D-Fructose 2-phosphate; 2-Dehydro-3-deoxy-L-fuconate; 2-Dehydro-3-deoxy-L-rhamnonate; (beta-D-Mannuronate)n; Oligouronide with 4-deoxy-alpha-L-erythro-hex-4-enopyranuronosyl group; ADP-mannose; 2-(alpha-D-Mannosyl)-3-phosphoglycerate; 2-O-(alpha-D-Mannosyl)-D-glycerate; L-Fucono-1,5-lactone; D-Allulose 6-phosphate; 2,4-Diketo-3-deoxy-L-fuconate; beta-L-Fucopyranose

## Modules complete in this genome
  GDP-L-Fuc biosynthesis, GDP-Man => GDP-L-Fuc (M01016)
  GDP-Man biosynthesis, Man => GDP-Man (M01015)
  GDP-Man biosynthesis, Fru-6P => GDP-Man (M01000)

## Related pathways
  Glycolysis / Gluconeogenesis; Galactose metabolism; Ascorbate and aldarate metabolism; N-Glycan biosynthesis; Amino sugar and nucleotide sugar metabolism; Pyruvate metabolism
